CDP-diacylglycerol biosynthesis in Ceraceosorus bombacis

Class: Phospholipid metabolism. Proteins placed by automatic annotation (unreviewed entries).

Sub-pathway: CDP-diacylglycerol from sn-glycerol 3-phosphate
Step 3 of 3: phosphatidate cytidylyltransferase (EC 2.7.7.41). Genes: A0A0P1A4P8, A0A0P1BBA0
  a 1,2-diacyl-sn-glycero-3-phosphate + CTP + H(+) = a CDP-1,2-diacyl-sn-glycerol + diphosphate [RHEA:16229]

Not placed at a step:
Other members. Genes: A0A0P1BAD3
